Organism: Pseudogymnoascus destructans 20631-21. Proteins placed by automatic annotation (unreviewed entries).

Sub-pathway: dUMP from dCTP (dUTP route)
Step 2 of 2: dUTP diphosphatase (EC 3.6.1.23). Genes: GMDG_03020 (L8G5V2)
  dUTP + H2O = dUMP + diphosphate + H(+) [RHEA:10248]

Pathway: dUMP biosynthesis (pyrimidine metabolism) in Pseudogymnoascus destructans 20631-21.
